Fatty acid beta-oxidation in Acidovorax delafieldii 2AN

Class: Lipid metabolism. Proteins placed by automatic annotation (unreviewed entries).

Member: 3-hydroxyacyl-CoA dehydrogenase (EC 1.1.1.35). Genes: AcdelDRAFT_0742 (C5T1G2), AcdelDRAFT_1175 (C5T2P5), AcdelDRAFT_1251 (C5T2X1)
  a (3S)-3-hydroxyacyl-CoA + NAD(+) = a 3-oxoacyl-CoA + NADH + H(+) [RHEA:22432]
Other members. Genes: AcdelDRAFT_0699 (C5T1B9)
